A KEGG organism pathway
Organism: Oxalobacter formigenes (Prokaryotes > Bacteria > Betaproteobacteria > Oxalobacter)
Derived from the reference map by orthology, which does not show that the pathway is active here.

[Reactions]
- L-Alanine <=> D-Alanine (R00401, EC 5.1.1.1). Catalysed by alanine racemase: dadX (BRW83_1183).
- D-Alanine => D-Alanyl-D-alanine. ATP + 2 D-Alanine <=> ADP + Orthophosphate + D-Alanyl-D-alanine (R01150, EC 6.3.2.4). Catalysed by D-alanine-D-alanine ligase: ddl (BRW83_0444).
- D-Glutamine => D-Glutamate. D-Glutamine + H2O <=> D-Glutamate + Ammonia (R01579, EC 3.5.1.2). Catalysed by glutaminase: glsA1 (BRW83_2032).
- D-Glutamate => UDP-N-acetylmuramoyl-L-alanyl-D-glutamate. ATP + UDP-N-acetylmuramoyl-L-alanine + D-Glutamate <=> ADP + Orthophosphate + UDP-N-acetylmuramoyl-L-alanyl-D-glutamate (R02783, EC 6.3.2.9). Catalysed by UDP-N-acetylmuramoylalanine--D-glutamate ligase: murD (BRW83_0440).
- L-Glutamate <=> D-Glutamate (R00260, EC 5.1.1.3). Catalysed by glutamate racemase: murI (BRW83_1988).
- L-Ornithine <=> D-Ornithine (R00672, EC 5.1.1.12). Catalysed by ornithine racemase: BRW83_1393.
- D-Phenylalanine => Phenylpyruvate. D-Phenylalanine + H2O + Quinone <=> Phenylpyruvate + Ammonia + Hydroquinone (R01374, EC 1.4.5.1). Catalysed by D-amino-acid dehydrogenase: dadA (BRW83_0475).
- LL-2,6-Diaminoheptanedioate <=> meso-2,6-Diaminoheptanedioate (R02735, EC 5.1.1.7). Catalysed by diaminopimelate epimerase: dapF (BRW83_2219).
- meso-2,6-Diaminoheptanedioate => L-Lysine. meso-2,6-Diaminoheptanedioate <=> L-Lysine + CO2 (R00451, EC 4.1.1.20). Catalysed by diaminopimelate decarboxylase: lysA (BRW83_0043).

The pathway described above: D-Amino acid metabolism - Oxalobacter formigenes
KEGG pathway ofo00470
Class: Metabolism > Metabolism of other amino acids
